3-phosphoinositide biosynthesis in Saccharina japonica
Subsystem of 16bestgem Saccharina japonica, a genome-scale metabolic model of Saccharina japonica. It holds 5 reactions and 46 genes.

- a CDP-diacylglycerol + myo-inositol => a 1-phosphatidyl-1D-myo-inositol + CMP + H+ in the cytosol. 2.7.8.11-RXN, encoded by (SJ06043) or (SJ06760) or (SJ06043 and SJ06760).
- a 1-phosphatidyl-1D-myo-inositol + ATP => a 1-phosphatidyl-1D-myo-inositol 3-phosphate + ADP + H+ in the cytosol. 1-phosphatidylinositol 3-kinase, encoded by (SJ19575 and SJ19576 and SJ02004) or (SJ01747 and SJ01746) or (SJ01747) or (SJ19575 and SJ19576) or (SJ10785) or (SJ17148) or (SJ02004) or (SJ12193 and SJ10785) or (SJ19575) or (SJ12193) or (SJ07993) or (SJ02006 and SJ02005).
- a 1-phosphatidyl-1D-myo-inositol 3-phosphate + ATP => 1-phosphatidyl-1D-myo-inositol 3,5-bisphosphate + ADP + H+ in the cytosol. 1-phosphatidylinositol-3-phosphate 5-kinase, encoded by (SJ05959) or (SJ04909 and SJ08780) or (SJ16807 and SJ13601) or (SJ04909) or (SJ08780).
- a 1-phosphatidyl-1D-myo-inositol + ATP => ADP + H+ + a 1-phosphatidyl-1D-myo-inositol 4-phosphate in the cytosol. 1-phosphatidylinositol 4-kinase, encoded by (SJ15728) or (SJ05323 and SJ12598 and SJ20330) or (SJ19874 and SJ19880 and SJ11727) or (SJ21404) or (SJ12485) or (SJ19873) or (SJ05323) or (SJ19874) or (SJ12598 and SJ20330) or (SJ20688) or (SJ20330) or (SJ03632) or (SJ19874 and SJ11727) or (SJ12598) or (SJ19880) or (SJ14052).
- a 1-phosphatidyl-1D-myo-inositol 4-phosphate + ATP => a 1-phosphatidyl-1D-myo-inositol 4,5-bisphosphate + ADP + H+ in the cytosol. 1-phosphatidylinositol-4-phosphate 5-kinase, encoded by (SJ07397) or (SJ17262) or (SJ09849) or (SJ17114 and SJ00422 and SJ15668 and SJ09849) or (SJ15668) or (SJ00422) or (SJ17114) or (SJ04768) or (SJ17114 and SJ15668) or (SJ10472) or (SJ16914) or (SJ10393) or (SJ10098) or (SJ18422) or (SJ10594) or (SJ00292) or (SJ14817).

Genes: SJ19575, SJ19576, SJ02004, SJ01747, SJ01746, SJ10785, SJ17148, SJ12193, SJ07993, SJ02006, SJ02005, SJ15728, SJ05323, SJ12598, SJ20330, SJ19874, SJ19880, SJ11727, SJ21404, SJ12485, SJ19873, SJ20688, SJ03632, SJ14052, SJ05959, SJ04909, SJ08780, SJ16807, SJ13601, SJ07397, SJ17262, SJ09849, SJ17114, SJ00422, SJ15668, SJ04768, SJ10472, SJ16914, SJ10393, SJ10098, SJ18422, SJ10594, SJ00292, SJ14817, SJ06043, SJ06760